A KEGG organism pathway
Organism: Neisseria lisongii (Prokaryotes > Bacteria > Betaproteobacteria > Neisseria)
Projected from a reference pathway through KEGG orthologs, so not all of it need apply to this organism.

Reaction sequence 1
1) Malonyl-[acyl-carrier protein] => Malonyl-[acp] methyl ester. S-Adenosyl-L-methionine + Malonyl-[acyl-carrier protein] <=> S-Adenosyl-L-homocysteine + Malonyl-[acp] methyl ester (R09543, EC 2.1.1.197). Catalysed by malonyl-CoA O-methyltransferase: PJU73_08045.
2) Malonyl-[acp] methyl ester => 3-Ketoglutaryl-[acp] methyl ester. Malonyl-[acp] methyl ester + Malonyl-[acyl-carrier protein] <=> 3-Ketoglutaryl-[acp] methyl ester + CO2 + Acyl-carrier protein (R10115, EC 2.3.1.179, 2.3.1.41). Catalysed by 3-oxoacyl-[acyl-carrier-protein] synthase I: PJU73_02680; 3-oxoacyl-[acyl-carrier-protein] synthase II: fabF (PJU73_06545), PJU73_02695.
3) 3-Ketoglutaryl-[acp] methyl ester => 3-Hydroxyglutaryl-[acp] methyl ester. 3-Ketoglutaryl-[acp] methyl ester + NADPH + H+ <=> 3-Hydroxyglutaryl-[acp] methyl ester + NADP+ (R10116, EC 1.1.1.100). Catalysed by 3-oxoacyl-[acyl-carrier protein] reductase: fabG (PJU73_09495), fabG (PJU73_02690).
4) 3-Hydroxyglutaryl-[acp] methyl ester => Enoylglutaryl-[acp] methyl ester. 3-Hydroxyglutaryl-[acp] methyl ester <=> Enoylglutaryl-[acp] methyl ester + H2O (R10117, EC 4.2.1.59). Catalysed by 3-hydroxyacyl-[acyl-carrier-protein] dehydratase: fabZ (PJU73_07625).
5) Enoylglutaryl-[acp] methyl ester => Glutaryl-[acp] methyl ester. Enoylglutaryl-[acp] methyl ester + NADPH + H+ <=> Glutaryl-[acp] methyl ester + NADP+ (R10118, EC 1.3.1.10). Catalysed by enoyl-[acyl-carrier protein] reductase I: fabI (PJU73_09125).
6) Glutaryl-[acp] methyl ester => 3-Ketopimeloyl-[acp] methyl ester. Glutaryl-[acp] methyl ester + Malonyl-[acyl-carrier protein] <=> 3-Ketopimeloyl-[acp] methyl ester + CO2 + Acyl-carrier protein (R10119, EC 2.3.1.179, 2.3.1.41). Catalysed by 3-oxoacyl-[acyl-carrier-protein] synthase I: PJU73_02680; 3-oxoacyl-[acyl-carrier-protein] synthase II: fabF, PJU73_02695.
7) 3-Ketopimeloyl-[acp] methyl ester => 3-Hydroxypimeloyl-[acp] methyl ester. 3-Ketopimeloyl-[acp] methyl ester + NADPH + H+ <=> 3-Hydroxypimeloyl-[acp] methyl ester + NADP+ (R10120, EC 1.1.1.100). Catalysed by 3-oxoacyl-[acyl-carrier protein] reductase: fabG.
8) 3-Hydroxypimeloyl-[acp] methyl ester => Enoylpimeloyl-[acp] methyl ester. 3-Hydroxypimeloyl-[acp] methyl ester <=> Enoylpimeloyl-[acp] methyl ester + H2O (R10121, EC 4.2.1.59). Catalysed by 3-hydroxyacyl-[acyl-carrier-protein] dehydratase: fabZ.
9) Enoylpimeloyl-[acp] methyl ester => Pimeloyl-[acyl-carrier protein] methyl ester. Enoylpimeloyl-[acp] methyl ester + NADPH + H+ <=> Pimeloyl-[acyl-carrier protein] methyl ester + NADP+ (R10122, EC 1.3.1.10). Catalysed by enoyl-[acyl-carrier protein] reductase I: fabI.
10) Pimeloyl-[acyl-carrier protein] methyl ester => Pimeloyl-[acyl-carrier protein]. Pimeloyl-[acyl-carrier protein] methyl ester + H2O <=> Pimeloyl-[acyl-carrier protein] + Methanol (R09725, EC 3.1.1.85). Catalysed by pimeloyl-[acyl-carrier protein] methyl ester esterase: bioH (PJU73_08035).

Reaction sequence 2 (genes listed for only part of it)
1) Pimeloyl-[acyl-carrier protein] => 8-Amino-7-oxononanoate. Reaction R10124. No gene is listed for this step.
2) New starting compound: Pimeloyl-CoA => 8-Amino-7-oxononanoate. Reaction R03210. No gene is listed for this step.
3) 8-Amino-7-oxononanoate => 7,8-Diaminononanoate. S-Adenosyl-L-methionine + 8-Amino-7-oxononanoate <=> S-Adenosyl-4-methylthio-2-oxobutanoate + 7,8-Diaminononanoate (R03231, EC 2.6.1.62). Catalysed by adenosylmethionine---8-amino-7-oxononanoate aminotransferase: bioA (PJU73_01785).
4) 7,8-Diaminononanoate => Dethiobiotin. ATP + 7,8-Diaminononanoate + CO2 <=> ADP + Orthophosphate + Dethiobiotin (R03182, EC 6.3.3.3). Catalysed by dethiobiotin synthetase: bioD (PJU73_01790).
5) Dethiobiotin => Biotin. Dethiobiotin + Sulfur donor + 2 S-Adenosyl-L-methionine + 2 e- + 2 H+ <=> Biotin + 2 L-Methionine + 2 5'-Deoxyadenosine (R01078, EC 2.8.1.6). Catalysed by biotin synthase: bioB (PJU73_03470).

Further reactions
  8-Amino-7-(carboxyamino)nonanoate => Dethiobiotin. 8-Amino-7-(carboxyamino)nonanoate + ATP <=> Dethiobiotin + ADP + Orthophosphate (R12934, EC 6.3.3.3). Catalysed by dethiobiotin synthetase: bioD.
  Biotin => Biotinyl-5'-AMP. ATP + Biotin <=> Diphosphate + Biotinyl-5'-AMP (R01074, EC 6.3.4.15). Catalysed by biotin---[acetyl-CoA-carboxylase] ligase / type III pantothenate kinase: PJU73_09250.
  Biotinyl-5'-AMP => Holo-[carboxylase]. Biotinyl-5'-AMP + Apo-[carboxylase] <=> AMP + Holo-[carboxylase] (R05145, EC 6.3.4.15). Catalysed by biotin---[acetyl-CoA-carboxylase] ligase / type III pantothenate kinase: PJU73_09250.

The pathway described above: Biotin metabolism - Neisseria lisongii
KEGG pathway nls00780
Class: Metabolism > Metabolism of cofactors and vitamins

Modules complete in this genome
  Pimeloyl-ACP biosynthesis, BioC-BioH pathway, malonyl-ACP => pimeloyl-ACP (M00572)
